Nitrogen metabolism - Thiomicrorhabdus xiamenensis
KEGG pathway txa00910
Organism: Thiomicrorhabdus xiamenensis (Prokaryotes > Bacteria > other Gammaproteobacteria > Thiomicrorhabdus)
Genes are placed on KEGG's reference pathway by orthology. The organism may not use every step.
Class: Metabolism > Energy metabolism

## Reactions
- Ammonia => L-Glutamine. ATP + L-Glutamate + Ammonia <=> ADP + Orthophosphate + L-Glutamine (R00253, EC 6.3.1.2). Catalysed by glutamine synthetase: glnT (HQN79_03025), glnA (HQN79_09060), glnT (HQN79_11500).
- L-Glutamate <=> Ammonia. L-Glutamate + NADP+ + H2O <=> 2-Oxoglutarate + Ammonia + NADPH + H+ (R00248, EC 1.4.1.13). Catalysed by glutamate synthase (NADPH) large chain: gltB (HQN79_01460); glutamate synthase (NADPH) small chain: HQN79_01455.
- L-Glutamine => L-Glutamate. 2 L-Glutamate + NADP+ <=> L-Glutamine + 2-Oxoglutarate + NADPH + H+ (R00114, EC 1.4.1.13). Catalysed by glutamate synthase (NADPH) large chain: gltB; glutamate synthase (NADPH) small chain: HQN79_01455.
- CO2 => HCO3-. HCO3- + H+ <=> CO2 + H2O (R10092, EC 4.2.1.1). Catalysed by carbonic anhydrase: HQN79_10760; carbonic anhydrase: HQN79_04235.
- HCO3- + Cyanate => Carbamate. Cyanate + H+ + HCO3- <=> CO2 + Carbamate (R03546, EC 4.2.1.104). Catalysed by cyanate lyase: cynS (HQN79_11545).
- Formamide => Ammonia + Formate. Formamide + H2O <=> Formate + Ammonia (R00524, EC 3.5.1.49). Catalysed by formamidase: HQN79_00305, HQN79_09750.

## Other genes on the map
- HQN79_11600: ABC transporter substrate-binding protein [K15576]
- ntrB (HQN79_11605): nitrate ABC transporter permease [K15577]
- HQN79_11610: ABC transporter ATP-binding protein [K15578; EC 7.3.2.4]
